A6I5F6
Organism: Rattus norvegicus (translated from human by orthology)
Identifier: A6I5F6

Regulation collected from pathway and interaction resources:
- E2f4 regulates transcription of A6I5F6 [HTRIdb; PMID 17531812]
- Foxp3 regulates transcription of A6I5F6 [HTRIdb; PMID 20554955]